MapMan bin: Cell cycle organisation > mitosis and meiosis > meiotic recombination > DNA strand exchange > HOP2-MND1 presynaptic filament stabilization complex > component HOP2
Species: Brassica napus
Database: MapMan bin assignment (PLAZA 5.0)
Identifier: 13.3.5.4.5.2
Parent bin: Cell cycle organisation > mitosis and meiosis > meiotic recombination > DNA strand exchange > HOP2-MND1 presynaptic filament stabilization complex

Genes assigned to this bin (2):
- A06p08430
- C05p09970
